Carbon fixation pathways in prokaryotes - Phyllobacterium zundukense
KEGG pathway pht00720
Organism: Phyllobacterium zundukense (Prokaryotes > Bacteria > Alphaproteobacteria > Phyllobacterium)
Projected from a reference pathway through KEGG orthologs, so not all of it need apply to this organism.
Class: Metabolism > Energy metabolism

Carbon fixation is an important pathway for autotrophs living in various environments. Plants and cyanobacteria fix CO2 as organic compounds using solar energy mainly by the reductive pentose phosphate cycle (also called Calvin cycle, Calvin-Benson cycle, or Calvin-Benson-Bassham cycle). There are, at least, five additional carbon fixation pathways known to exist in autotrophic bacteria and archaea, which differ in reducing compounds, energy source, and oxygen sensitivity of enzymes. (i) The reductive citric acid cycle (Arnon-Buchanan cycle) is found in microaerophiles and anaerobes, such as green sulfur bacteria. In one complete turn of this cycle, four molecules of CO2 are fixed by the enzymes that are sensitive to oxygen, resulting in the production of one molecule of oxaloacetate, which is itself an intermediate of the cycle. (ii) The reductive acetyl-CoA pathway (Wood-Ljungdahl pathway) is found in strictly anaerobic bacteria and archaea (Proteobacteria, Planctomycetes, Spirochaetes, and Euryarchaeota), some of which are methane-forming. A bifunctional enzyme, carbon monoxide dehydrogenase/acetyl-CoA synthase, catalyzes the reactions from CO2 to CO and from CO2 to a methyl group, and then to generate acetyl-CoA. (iii) The 3-hydroxypropionate bicycle is found in some green non-sulphur bacteria of the family Chloroflexaceae. In one complete turn of this bicycle, three molecules of bicarbonate are converted into one molecule of pyruvate. In addition, this bicycle provides the secondary benefit of useful intermediates for biosynthesis: acetyl-CoA, glyoxylate, and succinyl-CoA. (iv) The hydroxypropionate-hydroxybutyrate cycle is found in aerobic Crenarchaeota, Acidianus, Metallosphaera, and Sulfolobales. Some of the intermediates and the carboxylation reactions are the same as in the 3-hydroxypropionate bicycle. One complete turn of this cycle generates two molecules of acetyl-CoA, one of which is reutilized in the the cycle and the other is removed for cell material biosynthesis. (v) The dicarboxylate-hydroxybutyrate cycle was named after its intermediates: succinate (a kind of dicarboxylate) and hydroxybutyrate. This cycle has been found only in Ignicoccus hospitals, a strictly anaerobic hyperthermophilic archaea. Recent genome study suggests that this cycle may exist in Desulfurococcales (to which Ignicoccus belongs) and Thermoproteales (a taxon close to the origin of archaea). The first half of the cycle, from acetyl-CoA to succinate-CoA, corresponds to the reductive citric acid cycle and the latter half of the cycle, from succinate-CoA to two molecules of acetyl-CoA, corresponds to the hydroxypropionate-hydroxybutyrate cycle.

Reductive citrate cycle (Arnon-Buchanan cycle) (module M00173, partly present):
1. Acetyl-CoA => Pyruvate. Reaction R01196 or R10866. No gene is listed for this step.
2. Pyruvate => Phosphoenolpyruvate. ATP + Pyruvate + Orthophosphate <=> AMP + Phosphoenolpyruvate + Diphosphate (R00206, EC 2.7.9.1). Catalysed by pyruvate, orthophosphate dikinase: BLM14_13035.
3. Phosphoenolpyruvate => Oxaloacetate. Reaction R00345. No gene is listed for this step.
Alternative to steps 2-3: Pyruvate => Oxaloacetate. ATP + Pyruvate + HCO3- <=> ADP + Orthophosphate + Oxaloacetate (R00344, EC 6.4.1.1). Catalysed by pyruvate carboxylase: BLM14_00710.
4. Oxaloacetate => (S)-Malate. (S)-Malate + NAD+ <=> Oxaloacetate + NADH + H+ (R00342, EC 1.1.1.37). Catalysed by malate dehydrogenase: BLM14_19195.
5. (S)-Malate <=> Fumarate. (S)-Malate <=> Fumarate + H2O (R01082, EC 4.2.1.2). Catalysed by fumarate hydratase, class II: BLM14_14050.
6. Fumarate <=> Succinate. Quinone + Succinate <=> Hydroquinone + Fumarate (R02164, EC 1.3.5.1). Catalysed by succinate dehydrogenase flavoprotein subunit: BLM14_19325; succinate dehydrogenase iron-sulfur subunit: BLM14_19330; succinate dehydrogenase cytochrome b subunit: BLM14_19315; succinate dehydrogenase membrane anchor subunit: BLM14_19320.
7. Succinate => Succinyl-CoA. ATP + Succinate + CoA <=> ADP + Orthophosphate + Succinyl-CoA (R00405, EC 6.2.1.5). Catalysed by succinyl-CoA synthetase alpha subunit: BLM14_19205; succinyl-CoA synthetase beta subunit: BLM14_19200.
8. Succinyl-CoA => 2-Oxoglutarate. Reaction R01197. No gene is listed for this step.
9. 2-Oxoglutarate => Isocitrate. Isocitrate + NADP+ <=> 2-Oxoglutarate + CO2 + NADPH + H+ (R00267, EC 1.1.1.42). Catalysed by isocitrate dehydrogenase: BLM14_06435.
10. Isocitrate => cis-Aconitate. Isocitrate <=> cis-Aconitate + H2O (R01900, EC 4.2.1.3). Catalysed by aconitate hydratase A / 2-methylisocitrate dehydratase: BLM14_19120.
11. cis-Aconitate => Citrate. Citrate <=> cis-Aconitate + H2O (R01325, EC 4.2.1.3). Catalysed by aconitate hydratase A / 2-methylisocitrate dehydratase: BLM14_19120.
12. Citrate => (3S)-Citryl-CoA. Reaction R01322. No gene is listed for this step.
13. (3S)-Citryl-CoA => Oxaloacetate + Acetyl-CoA. Reaction R00354. No gene is listed for this step.

Further reactions:
Acetyl-CoA => Malonyl-CoA. ATP + Acetyl-CoA + HCO3- <=> ADP + Orthophosphate + Malonyl-CoA (R00742, EC 6.4.1.2). Catalysed by acetyl-CoA carboxylase, biotin carboxylase subunit: BLM14_09845, BLM14_22960; acetyl-CoA carboxylase carboxyl transferase subunit alpha: BLM14_02045; acetyl-CoA carboxylase carboxyl transferase subunit beta: BLM14_18685; acetyl-CoA carboxylase biotin carboxyl carrier protein: BLM14_09840, BLM14_22965.
(S)-Methylmalonyl-CoA => (R)-Methylmalonyl-CoA. (R)-Methylmalonyl-CoA <=> (S)-Methylmalonyl-CoA (R02765, EC 5.1.99.1). Catalysed by methylmalonyl-CoA/ethylmalonyl-CoA epimerase: BLM14_10305.
(R)-Methylmalonyl-CoA <=> Succinyl-CoA (R00833, EC 5.4.99.2). Catalysed by methylmalonyl-CoA mutase: BLM14_12705, BLM14_12710.
L-Malyl-CoA <=> Acetyl-CoA + Glyoxylate (R00473, EC 4.1.3.24). Catalysed by malyl-CoA/(S)-citramalyl-CoA lyase: BLM14_27150.
Propanoyl-CoA => L-erythro-3-Methylmalyl-CoA. Propanoyl-CoA + Glyoxylate <=> L-erythro-3-Methylmalyl-CoA (R00934, EC 4.1.3.24). Catalysed by malyl-CoA/(S)-citramalyl-CoA lyase: BLM14_27150.
(3S)-Citramalyl-CoA <=> Acetyl-CoA + Pyruvate (R00237, EC 4.1.3.25). Catalysed by malyl-CoA/(S)-citramalyl-CoA lyase: BLM14_27150.
Acetoacetyl-CoA => Acetyl-CoA. 2 Acetyl-CoA <=> CoA + Acetoacetyl-CoA (R00238, EC 2.3.1.9). Catalysed by acetyl-CoA C-acetyltransferase: BLM14_00785, BLM14_12745, BLM14_15075.
Formate + Tetrahydrofolate => 10-Formyltetrahydrofolate. Tetrahydrofolate + Formate + ATP <=> ADP + Orthophosphate + 10-Formyltetrahydrofolate (R00943, EC 6.3.4.3). Catalysed by formate--tetrahydrofolate ligase: BLM14_03835.
10-Formyltetrahydrofolate => 5,10-Methenyltetrahydrofolate. 5,10-Methenyltetrahydrofolate + H2O <=> 10-Formyltetrahydrofolate + H+ (R01655, EC 3.5.4.9). Catalysed by methylenetetrahydrofolate dehydrogenase (NADP+) / methenyltetrahydrofolate cyclohydrolase: BLM14_14385, BLM14_27225.
5,10-Methenyltetrahydrofolate => 5,10-Methylenetetrahydrofolate. 5,10-Methylenetetrahydrofolate + NADP+ <=> 5,10-Methenyltetrahydrofolate + NADPH (R01220, EC 1.5.1.5). Catalysed by methylenetetrahydrofolate dehydrogenase (NADP+) / methenyltetrahydrofolate cyclohydrolase: BLM14_14385, BLM14_27225.
5,10-Methylenetetrahydrofolate => 5-Methyltetrahydrofolate. 5-Methyltetrahydrofolate + NAD+ <=> 5,10-Methylenetetrahydrofolate + NADH + H+ (R07168, EC 1.5.1.54). Catalysed by methylenetetrahydrofolate reductase (NADH): BLM14_04700, BLM14_05415.
Acetate => Acetyl-CoA. ATP + Acetate + CoA <=> AMP + Diphosphate + Acetyl-CoA (R00235, EC 6.2.1.1). Catalysed by acetyl-CoA synthetase: BLM14_00170.
